chlorophyll a degradation II

Organism: Fragaria vesca subsp. Vesca
Source: Fvesca_vescaCyc enzyme list, placed on PMN pathways by enzyme name (computationally predicted pathway/genome database)

Steps:
1. chlorophyll a + 3 H+ => pheophytin a + Mg2+ (EC 4.99.1.10; RXN-8378)
   enzyme: magnesium dechelatase, encoded by FvH4_2g01060, FvH4_2g01640, FvH4_2g05260
2. pheophytin a + H2O => pheophorbide a + phytol + 2 H+ (EC 3.1.1.14; RXN-8357)
   enzyme: Chlorophyllase, encoded by FvH4_2g23050, FvH4_4g00030, FvH4_4g00040, FvH4_4g00050, FvH4_4g01061
   enzyme: pheophytinase a, encoded by FvH4_7g01940, FvH4_2g37190, FvH4_7g27950, FvH4_3g45410, FvH4_1g13000
3. pheophorbide a + dioxygen + 2 reduced ferredoxin [iron-sulfur] cluster + 2 H+ => epoxypheophorbide a + H2O + 2 oxidized ferredoxin [iron-sulfur] cluster (RXN-17252)
   enzyme: Pheophorbide a oxygenase, encoded by FvH4_7g02720, FvH4_7g02730, FvH4_7g02731, FvH4_2g41330, FvH4_3g30560, FvH4_3g45360, FvH4_3g45400, FvH4_3g45401
4. epoxypheophorbide a + H2O => red chlorophyll catabolite (RXN-17253; spontaneous)
5. red chlorophyll catabolite + 2 reduced ferredoxin [iron-sulfur] cluster + 2 H+ => primary fluorescent chlorophyll catabolite + 2 oxidized ferredoxin [iron-sulfur] cluster (EC 1.3.7.12; RXN-7741)
   enzyme: red chlorophyll catabolite reductase, encoded by FvH4_7g06480

Genes (22): FvH4_2g01060, FvH4_2g01640, FvH4_2g05260, FvH4_2g23050, FvH4_7g01940, FvH4_2g37190, FvH4_7g27950, FvH4_3g45410, FvH4_4g00030, FvH4_4g00040, FvH4_4g00050, FvH4_4g01061, FvH4_1g13000, FvH4_7g02720, FvH4_7g02730, FvH4_7g02731, FvH4_2g41330, FvH4_3g30560, FvH4_3g45360, FvH4_3g45400, FvH4_3g45401, FvH4_7g06480

Identifier: PWY-6927
Pathway class: Chlorophyll a Degradation
Linked pathways: chlorophyll a -> chlorophyll cycle
Evidence in the reference record: computational

Summary (from the reference record of this pathway):
General Background Chlorophyll degradation, corresponding to the loss of green color, is an integral part of leaf senescence and fruit ripening [PMID 16113212, 15012204, 10767575, 12675736]. Chlorophyll degradation may follow one of two routes, likely depending on the physiogical context in which it occurs. This pathway, chlorophyll a degradation II, begins in the chloroplast and may be the primary route for chlorophyll degradation in senescing leaves in Arabidopsis thaliana col and other species, such as broccoli (Brassica oleracea) [PMID 19304936, 20727617]. Meanwhile, the chlorophyll a degradation I pathway may be cytosolic and may operate during fruit senescence and in response to pathogens and wounding [PMID 15598807, 18633118]. Both of these pathways appear to lead to the production of a colourless, blue-fluorescing intermediate (primary fluorescent chlorophyll catabolite or pFCC) via the formation of a red chlorophyll catabolite (RCC). Following export of pFCC from the chloroplast, the final steps of chlorophyll catabolism are species-specific and involve a diversity of modifications of pFCC before the catabolites are finally stored in the vacuole in the form of a nonfluorescent chlorophyll catabolite, or NCCs [PMID 15012204, 16448336]. NCCs share a common tetrapyrrolic skeleton with an oxygenolytically opened porphyrin macrocycle, with peripheral, species-specific modification at several side chains within different NCCs. The final conversion of modified FCCs to NCCs is a non-enzymatic reaction catalyzed by the acidic vacuolar pH. About This Pathway In this route of chlorophyll degradation, the magnesium is removed from chlorophyll a prior to the dephytylation step. The first enzyme in this pathway has not been discovered to date, but the pheophyinase (PPH) enzyme catalyzing the second reaction in Arabidopsis thaliana col has been identified and characterized [PMID 19304936]. Evidence for this alternative route was collected after it was observed that the two chlorophyllases that catalyze the first step of the chlorophyll a degradation I variant pathway are not required for chlorophyll breakdown during leaf senescence in Arabidopsis thaliana col [PMID 17996203]. It was also noted that PPH transcript levels are upregulated in senescing Arabidopsis leaves [PMID 19304936]. The next two steps, which are shared by both variant pathways, are decisive in the loss of green colour. The ring-opening of, and production of the first identifiable colourless product pFCC from pheophorbide a requires two proteins from gerontoplasts membranes and stroma. Opening of the ring through oxygenolysis of pheophorbide a is catalyzed by the membrane-localized, nonheme iron-containing monooxygenase, pheophorbide a oxygenase (PaO) which yields red bilin RCC. This compound is channeled to RCCR which further reduces it to form pFCC. Both enzymes use reduced ferredoxin as immediate electron donor [PMID 15012204].
